Organism: Saccharum spontaneum
Source: MapMan bin assignment (PLAZA 5.0)

Genes assigned to this bin (8):
Sspon.04G0024250-2P, Sspon.03G0029360-1B, Sspon.04G0024250-1P, Sspon.04G0024250-1T, Sspon.03G0029360-2D, Sspon.04G0024250-3D, Sspon.04G0024250-2C, Sspon.04G0024250-1B

MapMan bin: Protein modification > phosphorylation > protein aspartate phosphatase superfamily > FCP phosphatase families > subcluster H/CPL1-2 phosphatase
Identifier: 18.4.26.1.5
Parent bin: Protein modification > phosphorylation > protein aspartate phosphatase superfamily > FCP phosphatase families
